MapMan bin: Cellular respiration > tricarboxylic acid cycle > succinate dehydrogenase complex > components > component SDH6
Species: Carpinus fangiana
Database: MapMan bin assignment (PLAZA 5.0)
Identifier: 2.3.6.1.6
Parent bin: Cellular respiration > tricarboxylic acid cycle > succinate dehydrogenase complex > components

Genes assigned to this bin (1):
- Cfa010212
